MapMan bin: Protein homeostasis > protein quality control > ER Quality Control (ERQC) machinery > calnexin/calreticulin chaperone system > CNX-CRT cycle > membrane-anchored lectin chaperone (CNX)
Species: Solanum lycopersicum
Database: MapMan bin assignment (MapMan store resource 539)
Identifier: 19.1.1.1.1.1
Parent bin: Protein homeostasis > protein quality control > ER Quality Control (ERQC) machinery > calnexin/calreticulin chaperone system > CNX-CRT cycle

Genes assigned to this bin (2):
- CNX61.0 (calnexin-like protein)
- LOC101247033 (calnexin homolog 1-like)
